MapMan bin: Lipid metabolism > glycerolipid biosynthesis > phosphatidate > endoplasmic reticulum phosphatidate biosynthesis > NAD-dependent glycerol-3-phosphate dehydrogenase
Species: Lonicera japonica
Database: MapMan bin assignment (PLAZA 5.0)
Identifier: 5.2.1.2.1
Parent bin: Lipid metabolism > glycerolipid biosynthesis > phosphatidate > endoplasmic reticulum phosphatidate biosynthesis

Genes assigned to this bin (2):
- Lj1A1125T61
- Lj7A577T34
